Drug metabolism in Megamonas hypermegale ART12 1
Subsystem of AGORA2 Megamonas hypermegale ART12 1, a genome-scale metabolic model of Megamonas hypermegale ART12 1, version 2.01. It holds 7 reactions and 1 gene.
Reactions are grouped by the subsystem they have in other AGORA2 strains.

1. Chloramphenicol Microbiota nitroreduction
   Chloramphenicol + H+ + NADPH <-> H2O + NADP+ + Nitrosochloramphenicol  (cytoplasm)
   Genes: 657316.3.2676.peg

2. Clonazepam Microbiota nitroreduction
   Clonazepam + 3 H+ + 3 NADPH <-> 7-Aminoclonazepam + 2 H2O + 3 NADP+  (cytoplasm)
   Genes: 657316.3.2676.peg

3. H+/K+ Gastric/Non-Gastric P-ATPase And ABC ATPase, periplasmatic, EC 3.6.3.10, 3.6.3.12
   ATP [cytoplasm] + H2O [cytoplasm] + potassium [periplasm] -> ADP [cytoplasm] + H+ [periplasm] + potassium [cytoplasm] + phosphate [cytoplasm]

4. Beta-2-1 fructan degradation, extracellular, periplasmatic
   2 H2O + Kestose (2 fru, 1 glc inulin-type fructo-oligosaccharide) -> 2 D-Fructose + D-glucose  (periplasm)

5. Beta-2-1 fructan degradation, extracellular, periplasmatic
   4 H2O + Kestopentaose (4 fru, 1 glc inulin-type fructo-oligosaccharide) -> 4 D-Fructose + D-glucose  (periplasm)

6. Beta-2-1 fructan degradation, extracellular, periplasmatic
   3 H2O + Kestotetraose (3 fru, 1 glc inulin-type fructo-oligosaccharide) -> 3 D-Fructose + D-glucose  (periplasm)

7. Nitrazepam Microbiota nitroreduction
   3 H+ + 3 NADPH + Nitrazepam, Benzalin, Neozepam <-> 7-Amino Nitrozepam + 2 H2O + 3 NADP+  (cytoplasm)
   Genes: 657316.3.2676.peg